Photosynthesis > calvin cycle > ribulose-1,5-bisphosphat carboxylase/oxygenase (RuBisCo) activity > RuBisCo assembly > assembly factor (RAF1)
Lonicera japonica, MapMan bin assignment (PLAZA 5.0)

Identifier: 1.2.1.2.5
Parent bin: Photosynthesis > calvin cycle > ribulose-1,5-bisphosphat carboxylase/oxygenase (RuBisCo) activity > RuBisCo assembly

Genes assigned to this bin (1):
- Lj2C39T18
